AGORA2 Pediococcus acidilactici ERR2221334: Peptide metabolism
Organism: Pediococcus acidilactici ERR2221334
18 reactions and 4 genes.
Reactions are grouped by the subsystem they have in other AGORA2 strains.

1. Hydrolysis of L-alanyl-L-aspartate, EC 3.4.11.23
   L-alanyl-L-aspartate + H2O <=> L-alanine + L-aspartate  (cytoplasm)
   Genes: ERR2221334.contigs.RAST.CDS.314 or ERR2221334.contigs.RAST.CDS.464 or ERR2221334.contigs.RAST.CDS.1022 or ERR2221334.contigs.RAST.CDS.599
   MetaNetX MNXR63966

2. Hydrolysis of L-alanyl-L-glutamine, EC 3.4.11.23
   L-alanyl-L-glutamine + H2O <=> L-alanine + L-glutamine  (cytoplasm)
   Genes: ERR2221334.contigs.RAST.CDS.464 or ERR2221334.contigs.RAST.CDS.1022 or ERR2221334.contigs.RAST.CDS.314 or ERR2221334.contigs.RAST.CDS.599
   MetaNetX MNXR63967

3. Hydrolysis of L-alanyl-L-glutamate, EC 3.4.11.23
   L-alanyl-L-glutamate + H2O <=> L-alanine + L-glutamate  (cytoplasm)
   Genes: ERR2221334.contigs.RAST.CDS.464 or ERR2221334.contigs.RAST.CDS.1022 or ERR2221334.contigs.RAST.CDS.314 or ERR2221334.contigs.RAST.CDS.599
   MetaNetX MNXR46338

4. Hydrolysis of L-alanylglycine, EC 3.4.11.23
   L-alanylglycine + H2O <=> L-alanine + Glycine  (cytoplasm)
   Genes: ERR2221334.contigs.RAST.CDS.314 or ERR2221334.contigs.RAST.CDS.464 or ERR2221334.contigs.RAST.CDS.1022 or ERR2221334.contigs.RAST.CDS.599
   MetaNetX MNXR63968

5. Hydrolysis of L-alanyl-L-histidine, EC 3.4.11.23
   L-alanyl-L-histidine + H2O <=> L-alanine + L-histidine  (cytoplasm)
   Genes: ERR2221334.contigs.RAST.CDS.599 or ERR2221334.contigs.RAST.CDS.314 or ERR2221334.contigs.RAST.CDS.464 or ERR2221334.contigs.RAST.CDS.1022
   MetaNetX MNXR63969

6. Hydrolysis of L-alanyl-L-leucine, EC 3.4.11.23
   L-alanyl-L-leucine + H2O <=> L-alanine + L-leucine  (cytoplasm)
   Genes: ERR2221334.contigs.RAST.CDS.599 or ERR2221334.contigs.RAST.CDS.314 or ERR2221334.contigs.RAST.CDS.1022 or ERR2221334.contigs.RAST.CDS.464
   MetaNetX MNXR14387

7. Hydrolysis of L-alanyl-L-threonine, EC 3.4.11.23
   L-alanyl-L-threonine + H2O <=> L-alanine + L-threonine  (cytoplasm)
   Genes: ERR2221334.contigs.RAST.CDS.599 or ERR2221334.contigs.RAST.CDS.1022 or ERR2221334.contigs.RAST.CDS.464 or ERR2221334.contigs.RAST.CDS.314
   MetaNetX MNXR80879

8. Hydrolysis of L-methionyl-L-alanine, EC 3.4.11.23
   H2O + L-methionyl-L-alanine <=> L-alanine + L-methionine  (cytoplasm)
   Genes: ERR2221334.contigs.RAST.CDS.314 or ERR2221334.contigs.RAST.CDS.1022 or ERR2221334.contigs.RAST.CDS.464 or ERR2221334.contigs.RAST.CDS.599
   MetaNetX MNXR80876

9. Hydrolysis of Glycyl-L-methionine, EC 3.4.11.23
   Glycyl-L-methionine + H2O <=> Glycine + L-methionine  (cytoplasm)
   Genes: ERR2221334.contigs.RAST.CDS.314 or ERR2221334.contigs.RAST.CDS.464 or ERR2221334.contigs.RAST.CDS.1022 or ERR2221334.contigs.RAST.CDS.599
   MetaNetX MNXR63965

10. Hydrolysis of Glycyl-L-asparagine, EC 3.4.11.23
   Glycyl-L-asparagine + H2O <=> L-asparagine + Glycine  (cytoplasm)
   Genes: ERR2221334.contigs.RAST.CDS.599 or ERR2221334.contigs.RAST.CDS.1022 or ERR2221334.contigs.RAST.CDS.464 or ERR2221334.contigs.RAST.CDS.314
   MetaNetX MNXR63971

11. Hydrolysis of Glycyl-L-aspartate, EC 3.4.11.23
   Glycyl-L-aspartate + H2O <=> L-aspartate + Glycine  (cytoplasm)
   Genes: ERR2221334.contigs.RAST.CDS.464 or ERR2221334.contigs.RAST.CDS.1022 or ERR2221334.contigs.RAST.CDS.314 or ERR2221334.contigs.RAST.CDS.599
   MetaNetX MNXR63975

12. Hydrolysis of Glycyl-L-glutamine, EC 3.4.11.23
   Glycyl-L-glutamine + H2O <=> L-glutamine + Glycine  (cytoplasm)
   Genes: ERR2221334.contigs.RAST.CDS.599 or ERR2221334.contigs.RAST.CDS.464 or ERR2221334.contigs.RAST.CDS.1022 or ERR2221334.contigs.RAST.CDS.314
   MetaNetX MNXR63972

13. Hydrolysis of Glycyl-L-glutamate, EC 3.4.11.23
   Glycyl-L-glutamate + H2O <=> L-glutamate + Glycine  (cytoplasm)
   Genes: ERR2221334.contigs.RAST.CDS.314 or ERR2221334.contigs.RAST.CDS.1022 or ERR2221334.contigs.RAST.CDS.464 or ERR2221334.contigs.RAST.CDS.599
   MetaNetX MNXR63973

14. Hydrolysis of Glycylleucine, EC 3.4.11.2
   Glycylleucine + H2O <=> Glycine + L-leucine  (cytoplasm)
   Genes: ERR2221334.contigs.RAST.CDS.599 or ERR2221334.contigs.RAST.CDS.464 or ERR2221334.contigs.RAST.CDS.1022 or ERR2221334.contigs.RAST.CDS.314
   MetaNetX MNXR100349

15. Hydrolysis of Glycylphenylalanine, EC 3.4.11.2
   Glycylphenylalanine + H2O <=> Glycine + L-phenylalanine  (cytoplasm)
   Genes: ERR2221334.contigs.RAST.CDS.599 or ERR2221334.contigs.RAST.CDS.1022 or ERR2221334.contigs.RAST.CDS.464 or ERR2221334.contigs.RAST.CDS.314
   MetaNetX MNXR100357

16. Hydrolysis of Prolylglycine, EC 3.4.13.18
   Glycylproline + H2O <=> Glycine + L-proline  (cytoplasm)
   Genes: ERR2221334.contigs.RAST.CDS.599 or ERR2221334.contigs.RAST.CDS.314 or ERR2221334.contigs.RAST.CDS.1022 or ERR2221334.contigs.RAST.CDS.464
   MetaNetX MNXR100360

17. Hydrolysis of Glycyl-L-tyrosine, EC 3.4.11.23
   Glycyl-L-tyrosine + H2O <=> Glycine + L-tyrosine  (cytoplasm)
   Genes: ERR2221334.contigs.RAST.CDS.599 or ERR2221334.contigs.RAST.CDS.464 or ERR2221334.contigs.RAST.CDS.1022 or ERR2221334.contigs.RAST.CDS.314
   MetaNetX MNXR29607

18. Gly-Cys aminopeptidase
   Gly-Cys + H2O => L-cysteine + Glycine  (cytoplasm)
   Genes: ERR2221334.contigs.RAST.CDS.464 or ERR2221334.contigs.RAST.CDS.1022 or ERR2221334.contigs.RAST.CDS.314 or ERR2221334.contigs.RAST.CDS.599
   MetaNetX MNXR29604

Genes: ERR2221334.contigs.RAST.CDS.314, ERR2221334.contigs.RAST.CDS.464, ERR2221334.contigs.RAST.CDS.1022, ERR2221334.contigs.RAST.CDS.599